One subsystem of EMBL GEMs Pseudorhodobacter antarcticus KCTC 23700, a genome-scale metabolic model of Pseudorhodobacter antarcticus KCTC 23700: 4 reactions and 3 genes.
The model file names no subsystems; reactions are grouped by the subsystem or pathway that their identifiers have in BiGG, VMH, KEGG or MetaCyc, so a group may be only a fragment of its pathway.

- NAD+ + R R 2 3 Butanediol ⇌ H+ + NADH + R Acetoin in the cytosol. R R  butanediol dehydrogenase (EC 1.1.1.4), encoded by WP_050520440.1.
- ATP + Butyrate (n-C4:0) → ADP + Butanoyl phosphate in the cytosol. Butyrate kinase (EC 2.7.2.7), no gene assigned.
- Butanoyl-CoA + Phosphate ⇌ CoA + Butanoyl phosphate in the cytosol. Phosphate butyryltransferase (EC 2.3.1.19), encoded by WP_050519690.1.
- CO2 + H2O ⇌ H+ + Bicarbonate in the cytosol. HCO3 equilibration reaction (EC 4.2.1.1), encoded by WP_050521434.1 (can also be spontaneous).

Subsystem: Butanoate metabolism